Organism: Robinsoniella peoriensis. Proteins placed by automatic annotation (unreviewed entries).

Sub-pathway: NH(3) and pyruvate from L-alanine
Step 1 of 1: alanine dehydrogenase (EC 1.4.1.1). Genes: ald (DSM106044_04826, A0A4U8Q0Y9), ald2 (DSM106044_04042, A0A4U8Q4Y9)
  L-alanine + NAD(+) + H2O = pyruvate + NH4(+) + NADH + H(+) [RHEA:18405]

Pathway: L-alanine degradation via dehydrogenase pathway (amino-acid degradation) in Robinsoniella peoriensis.
